Organism: Streptomyces wuyuanensis. Proteins placed by automatic annotation (unreviewed entries).

Other members. Genes: SAMN05444921_1305 (A0A1H0CG56)

Pathway: acetoin degradation (ketone degradation) in Streptomyces wuyuanensis.
